Organism: Panicum hallii
Source: MapMan bin assignment (PLAZA 5.0)

Genes assigned to this bin (1):
- Pahal.9G038800

MapMan bin: Coenzyme metabolism > chlorophyll metabolism > chlorophyll biosynthesis > magnesium-chelatase complex > component CHLD
Identifier: 7.13.1.1.1
Parent bin: Coenzyme metabolism > chlorophyll metabolism > chlorophyll biosynthesis > magnesium-chelatase complex
